Pathway: Pyruvate metabolism - Nomia melanderi (Alkali bee)
KEGG pathway nmea00620
Organism: Nomia melanderi (Alkali bee) (Eukaryotes > Animals > Insects > Hymenoptera)
The steps and any description are KEGG's general ones. This genome's genes are matched to them by orthology.
Class: Metabolism > Carbohydrate metabolism

Pyruvate oxidation, pyruvate => acetyl-CoA (module M00307, complete in this genome)
Step 1: Pyruvate + Thiamin diphosphate => 2-(alpha-Hydroxyethyl)thiamine diphosphate. Pyruvate + Thiamin diphosphate <=> 2-(alpha-Hydroxyethyl)thiamine diphosphate + CO2 (R00014, EC 1.2.4.1). Catalysed by pyruvate dehydrogenase E1 component subunit alpha: 116430453, 116424520; pyruvate dehydrogenase E1 component subunit beta: 116428724, Pdhb (116430119).
Step 2: 2-(alpha-Hydroxyethyl)thiamine diphosphate + Enzyme N6-(lipoyl)lysine <=> [Dihydrolipoyllysine-residue acetyltransferase] S-acetyldihydrolipoyllysine + Thiamin diphosphate (R03270, EC 1.2.4.1). Catalysed by pyruvate dehydrogenase E1 component subunit alpha: 116430453, 116424520; pyruvate dehydrogenase E1 component subunit beta: 116428724, Pdhb.
Step 3: [Dihydrolipoyllysine-residue acetyltransferase] S-acetyldihydrolipoyllysine <=> Acetyl-CoA + Enzyme N6-(dihydrolipoyl)lysine. Acetyl-CoA + Enzyme N6-(dihydrolipoyl)lysine <=> CoA + [Dihydrolipoyllysine-residue acetyltransferase] S-acetyldihydrolipoyllysine (R02569, EC 2.3.1.12). Catalysed by pyruvate dehydrogenase E2 component (dihydrolipoyllysine-residue acetyltransferase): muc (116435050), 116429734.
* Alternative to steps 1-3: Pyruvate => Acetyl-CoA. Pyruvate + CoA + NAD+ <=> Acetyl-CoA + CO2 + NADH + H+ (R00209, EC 1.2.1.104). Catalysed by pyruvate dehydrogenase E1 component subunit alpha: 116430453, 116424520; pyruvate dehydrogenase E1 component subunit beta: 116428724, Pdhb; dihydrolipoyl dehydrogenase: 116424645; pyruvate dehydrogenase E2 component (dihydrolipoyllysine-residue acetyltransferase): muc, 116429734.
Step 4: Enzyme N6-(dihydrolipoyl)lysine <=> Enzyme N6-(lipoyl)lysine. Enzyme N6-(dihydrolipoyl)lysine + NAD+ <=> Enzyme N6-(lipoyl)lysine + NADH + H+ (R07618, EC 1.8.1.4). Catalysed by dihydrolipoyl dehydrogenase: 116424645.

Further reactions
* (S)-Malate <=> Pyruvate + CO2. (S)-Malate + NADP+ <=> Pyruvate + CO2 + NADPH + H+ (R00216, EC 1.1.1.40). Catalysed by malate dehydrogenase (oxaloacetate-decarboxylating)(NADP+): 116425641, Men (116425656).
* Oxaloacetate <=> (S)-Malate. (S)-Malate + NAD+ <=> Oxaloacetate + NADH + H+ (R00342, EC 1.1.1.37). Catalysed by malate dehydrogenase: Mdh1 (116425584), 116426775; malate dehydrogenase: 116426371, Mdh2 (116426787).
* Phosphoenolpyruvate => Pyruvate. ATP + Pyruvate <=> ADP + Phosphoenolpyruvate (R00200, EC 2.7.1.40). Catalysed by pyruvate kinase: 116427775, 116427774.
* Acetyl phosphate => Acetate. Acetyl phosphate + H2O <=> Acetate + Orthophosphate (R00317, EC 3.6.1.7). Catalysed by acylphosphatase: 116429903, 116433666.
* Acetate <=> Acetyl adenylate. ATP + Acetate <=> Diphosphate + Acetyl adenylate (R00316, EC 6.2.1.1). Catalysed by acetyl-CoA synthetase: AcCoAS (116424150).
* Acetyl adenylate <=> Acetyl-CoA. Acetyl adenylate + CoA <=> AMP + Acetyl-CoA (R00236, EC 6.2.1.1). Catalysed by acetyl-CoA synthetase: AcCoAS.
* Acetyl-CoA => Acetoacetyl-CoA. 2 Acetyl-CoA <=> CoA + Acetoacetyl-CoA (R00238, EC 2.3.1.9). Catalysed by acetyl-CoA C-acetyltransferase: Acat2 (116427965), 116428672, Acat1 (116433202).
* Pyruvate => Oxaloacetate. ATP + Pyruvate + HCO3- <=> ADP + Orthophosphate + Oxaloacetate (R00344, EC 6.4.1.1). Catalysed by pyruvate carboxylase: PCB (116428604).
* Acetyl-CoA => Malonyl-CoA. ATP + Acetyl-CoA + HCO3- <=> ADP + Orthophosphate + Malonyl-CoA (R00742, EC 6.4.1.2). Catalysed by acetyl-CoA carboxylase / biotin carboxylase 1: ACC (116424773).
* Phosphoenolpyruvate => Pyruvate. Nucleoside triphosphate + Pyruvate <=> NDP + Phosphoenolpyruvate (R02320, EC 2.7.1.40). Catalysed by pyruvate kinase: 116427775, 116427774.
* Oxaloacetate <=> Phosphoenolpyruvate. GTP + Oxaloacetate <=> GDP + Phosphoenolpyruvate + CO2 (R00431, EC 4.1.1.32). Catalysed by phosphoenolpyruvate carboxykinase (GTP): 116432241.
* Oxaloacetate <=> Phosphoenolpyruvate. ITP + Oxaloacetate <=> IDP + Phosphoenolpyruvate + CO2 (R00726, EC 4.1.1.32). Catalysed by phosphoenolpyruvate carboxykinase (GTP): 116432241.
* (S)-Malate <=> Fumarate. (S)-Malate <=> Fumarate + H2O (R01082, EC 4.2.1.2). Catalysed by fumarate hydratase, class II: 116428422.
* (S)-Lactate <=> Pyruvate. (S)-Lactate + NAD+ <=> Pyruvate + NADH + H+ (R00703, EC 1.1.1.27). Catalysed by L-lactate dehydrogenase: 116424933, 116424934, 116424935, 116424944.
* Ethanol <=> Acetaldehyde. Ethanol + NADP+ <=> Acetaldehyde + NADPH + H+ (R00746, EC 1.1.1.2). Catalysed by alcohol dehydrogenase (NADP+): 116427475, 116431848.
* Acetaldehyde <=> Acetate. Acetaldehyde + NAD+ + H2O <=> Acetate + NADH + H+ (R00710, EC 1.2.1.3). Catalysed by aldehyde dehydrogenase (NAD+): 116435209, Aldh (116426773); aldehyde dehydrogenase family 7 member A1: Aldh7A1 (116425255).
* Ethanol <=> Acetaldehyde. Ethanol + NAD+ <=> Acetaldehyde + NADH + H+ (R00754, EC 1.1.1.1). Catalysed by S-(hydroxymethyl)glutathione dehydrogenase / alcohol dehydrogenase: Fdh (116432410).
* (R)-S-Lactoylglutathione => (R)-Lactate. (R)-S-Lactoylglutathione + H2O <=> Glutathione + (R)-Lactate (R01736, EC 3.1.2.6). Catalysed by hydroxyacylglutathione hydrolase: 116428898.
* (R)-Lactaldehyde <=> Methylglyoxal. (R)-Lactaldehyde + NAD+ <=> Methylglyoxal + NADH + H+ (R02527, EC 1.1.1.79). Catalysed by glyoxylate/hydroxypyruvate reductase: 116429562, 116430913.

Modules complete in this genome
* Pyruvate oxidation, pyruvate => acetyl-CoA (M00307)
